Organism: Edaphobacillus lindanitolerans. Proteins placed by automatic annotation (unreviewed entries).

Sub-pathway: heme O from protoheme
Step 1 of 1: heme o synthase (EC 2.5.1.141). Genes: ctaB (SAMN05428946_0318, A0A1U7PLP7)
  heme b + (2E,6E)-farnesyl diphosphate + H2O = Fe(II)-heme o + diphosphate [RHEA:28070]

Pathway: heme O biosynthesis (porphyrin-containing compound metabolism) in Edaphobacillus lindanitolerans.
